# Aminopropylcadaverine Biosynthesis (SMP0122228, PW123536)

Organism: Pseudomonas aeruginosa
Category: Metabolite Pathway / Metabolic
Propagated by homology from SMP0002053

## Description
Aminopropylcadaverine, a polyamine, is the final product of aminopropylcadaverine biosynthesis pathway. Polyamines are involved in protein synthesis, DNA and RNA related processes, as well as the facilitation of cell stress resistance and membrane integrity; therefore polyamines are essential for cell growth. In this pathway, L-lysine is produced by lysine biosynthesis, then lysine decarboxylase will convert L-lysine into cadaverine. In the final step, spermidine synthase will catalyze cadaverine and decarboxy-SAM to aminopropylcadaverine as well as 5'-Methylthioadenosine.

## Metabolites
5'-Methylthioadenosine; Aminopropylcadaverine; Cadaverine; Carbon dioxide; Decarboxy-SAM; Hydrogen Ion; L-Lysine

## Steps
1. Hydrogen Ion + L-Lysine => Carbon dioxide + Cadaverine; catalysed by lysine decarboxylase 2, lysine decarboxylase 1
2. Decarboxy-SAM + Cadaverine => Aminopropylcadaverine + Hydrogen Ion + 5'-Methylthioadenosine; catalysed by Spermidine synthase

## Linked pathways
Lysine Biosynthesis (SMP0000794) via L-Lysine

## References
PMID 10984043